Hydrogen sulfide biosynthesis in Botrytis fragariae

Class: Sulfur metabolism. Proteins placed by automatic annotation (unreviewed entries).

Sub-pathway: sulfite from sulfate
Step 1 of 3: sulfate adenylyltransferase (EC 2.7.7.4); adenylyl-sulfate kinase (EC 2.7.1.25). Genes: MET3 (Bfra_000755, A0A8H6B331)
  sulfate + ATP + H(+) = adenosine 5'-phosphosulfate + diphosphate [RHEA:18133]
  adenosine 5'-phosphosulfate + ATP = 3'-phosphoadenylyl sulfate + ADP + H(+) [RHEA:24152]
